Pyrimidine salvage in Micrococcus luteus NCTC 2665

Genome GCF_000023205.1 (Actinomycetota); 9 of 11 orthologous groups present.

- Cdd, Cytidine deaminase (COG0295; EC 3.5.4.5): MLUT_RS14015 (WP_010079337.1, 143 aa)
  (1) cytidine + H2O + H(+) = uridine + NH4(+). (2) 2'-deoxycytidine + H2O + H(+) = 2'-deoxyuridine + NH4(+)
- Upp, Uracil phosphoribosyltransferase (COG0035; EC 2.4.2.9): MLUT_RS13220 (WP_010079486.1, 211 aa)
  UMP + diphosphate = 5-phospho-alpha-D-ribose 1-diphosphate + uracil
- PyrR, Uracil phosphoribosyltransferase (COG2065; EC 2.4.2.9): MLUT_RS17830 (WP_010078595.1, 202 aa)
  UMP + diphosphate = 5-phospho-alpha-D-ribose 1-diphosphate + uracil
- Udk, Uridine kinase (COG0572; EC 2.7.1.48): MLUT_RS16800 (WP_010078796.1, 206 aa), MLUT_RS20910 (WP_010080223.1, 170 aa)
  (1) uridine + ATP = UMP + ADP + H(+). (2) cytidine + ATP = CMP + ADP + H(+)
- DeoA, Thymidine phosphorylase (COG0213; EC 2.4.2.4): MLUT_RS14020 (WP_010079336.1, 444 aa)
  thymidine + phosphate = 2-deoxy-alpha-D-ribose 1-phosphate + thymine
- NrdB, Ribonucleotide reductase beta subunit (COG0208; EC 1.17.4.1): MLUT_RS16770 (WP_010078801.1, 323 aa)
  a 2'-deoxyribonucleoside 5'-diphosphate + [thioredoxin]-disulfide + H2O = a ribonucleoside 5'-diphosphate + [thioredoxin]-dithiol
- NrdA, Ribonucleotide reductase alpha subunit (COG0209; EC 1.17.4.1): MLUT_RS16765 (WP_012750856.1, 725 aa)
  a 2'-deoxyribonucleoside 5'-diphosphate + [thioredoxin]-disulfide + H2O = a ribonucleoside 5'-diphosphate + [thioredoxin]-dithiol
- Tdk, Thymidine kinase (COG1435; EC 2.7.1.21): MLUT_RS12625 (WP_010079593.1, 213 aa)
  thymidine + ATP = dTMP + ADP + H(+)
- URH1, Pyrimidine-specific ribonucleoside hydrolase (COG1957; EC 3.2.2.8): MLUT_RS14870 (WP_010079167.1, 356 aa)
  a pyrimidine ribonucleoside + H2O = a pyrimidine nucleobase + D-ribose
Not found in this genome: SsnA (COG0402), Udp (COG2820)
